Pathway: Oxidative phosphorylation - Lacticaseibacillus casei 12A
KEGG pathway lcx00190
Organism: Lacticaseibacillus casei 12A (Prokaryotes > Bacteria > Bacilli > Lacticaseibacillus)
Projected from a reference pathway through KEGG orthologs, so not all of it need apply to this organism.
Class: Metabolism > Energy metabolism

## Genes
* LCA12A_1817: NADH dehydrogenase [K03885; EC 1.6.5.9]
* LCA12A_0628: cytochrome d ubiquinol oxidase subunit I [K00425; EC 7.1.1.7]
* LCA12A_0738: cytochrome d ubiquinol oxidase subunit I [K00425; EC 7.1.1.7]
* LCA12A_0737: cytochrome d ubiquinol oxidase subunit II [K00426; EC 7.1.1.7]
* LCA12A_1380: ATP synthase alpha chain [K02111; EC 7.1.2.2, 7.2.2.1]
* LCA12A_1382: ATP synthase beta chain [K02112; EC 7.1.2.2, 7.2.2.1]
* LCA12A_1381: ATP synthase gamma chain [K02115]
* LCA12A_1379: ATP synthase delta chain [K02113]
* LCA12A_1383: ATP synthase epsilon chain [K02114]
* LCA12A_1376: ATP synthase A chain [K02108]
* LCA12A_1378: ATP synthase B chain [K02109]
* LCA12A_1377: ATP synthase C chain [K02110]
* LCA12A_1058: cation transport ATPase [K01535; EC 7.1.2.1]
* LCA12A_1941: cadmium/manganese-transporting P-type ATPase [K01535; EC 7.1.2.1]
* LCA12A_0859: inorganic pyrophosphatase [K01507; EC 3.6.1.1]
* LCA12A_1609: manganese-dependent inorganic pyrophosphatase [K15986; EC 3.6.1.1]
* LCA12A_0285: polyphosphate kinase [K00937; EC 2.7.4.1]

## Modules complete in this genome
* F-type ATPase, prokaryotes and chloroplasts (M00157)
